Amino sugar and nucleotide sugar metabolism - Vulcanisaeta souniana
KEGG pathway vso00520
Organism: Vulcanisaeta souniana (Prokaryotes > Archaea > Thermoproteota > Vulcanisaeta)
Genes are placed on KEGG's reference pathway by orthology. The organism may not use every step.
Only part of this genome's gene assignments is listed here.
Class: Metabolism > Glycan biosynthesis and metabolism

## UDP-Gal biosynthesis, Gal => UDP-Gal (module M00554, complete in this genome)
(1) alpha-D-Galactose => alpha-D-Galactose 1-phosphate. ATP + alpha-D-Galactose <=> ADP + alpha-D-Galactose 1-phosphate (R01092, EC 2.7.1.6). Catalysed by galactokinase: Vsou_25430.
(2) alpha-D-Galactose 1-phosphate <=> UDP-alpha-D-galactose. UDP-glucose + alpha-D-Galactose 1-phosphate <=> D-Glucose 1-phosphate + UDP-alpha-D-galactose (R00955, EC 2.7.7.12). Catalysed by UDPglucose--hexose-1-phosphate uridylyltransferase: Vsou_25420.

## GDP-Man biosynthesis, Fru-6P => GDP-Man (module M01000, partly present)
(1) D-Fructose 6-phosphate <=> D-Mannose 6-phosphate. D-Mannose 6-phosphate <=> D-Fructose 6-phosphate (R00772, EC 5.3.1.8). Catalysed by glucose/mannose-6-phosphate isomerase: Vsou_21380.
(2) D-Mannose 6-phosphate <=> D-Mannose 1-phosphate. Reaction R01818.
(3) D-Mannose 1-phosphate <=> GDP-mannose. GTP + D-Mannose 1-phosphate <=> Diphosphate + GDP-mannose (R00885, EC 2.7.7.13). Catalysed by mannose-1-phosphate guanylyltransferase: Vsou_02180, Vsou_07140.

## Further reactions
D-Fructose 6-phosphate => D-Glucosamine 6-phosphate. L-Glutamine + D-Fructose 6-phosphate <=> L-Glutamate + D-Glucosamine 6-phosphate (R00768, EC 2.6.1.16). Catalysed by glutamine---fructose-6-phosphate transaminase (isomerizing): Vsou_02220.
alpha-D-Glucose => alpha-D-Glucose 6-phosphate. ATP + alpha-D-Glucose <=> ADP + alpha-D-Glucose 6-phosphate (R01786, EC 2.7.1.2). Catalysed by glucokinase: Vsou_22170.
UDP-glucose <=> UDP-alpha-D-galactose (R00291, EC 5.1.3.2). Catalysed by UDP-glucose 4-epimerase: Vsou_10430, Vsou_17850.
alpha-D-Glucose 6-phosphate <=> beta-D-Fructose 6-phosphate (R02740, EC 5.3.1.9). Catalysed by glucose/mannose-6-phosphate isomerase: Vsou_21380.
alpha-D-Glucose 6-phosphate <=> D-Fructose 6-phosphate (R13199, EC 5.3.1.9). Catalysed by glucose/mannose-6-phosphate isomerase: Vsou_21380.
D-Glucose 1-phosphate => dTDP-glucose. dTTP + D-Glucose 1-phosphate <=> Diphosphate + dTDP-glucose (R02328, EC 2.7.7.24). Catalysed by glucose-1-phosphate thymidylyltransferase: Vsou_02230, Vsou_07340.
UDP-glucose => UDP-6-sulfoquinovose. UDP-glucose + Sulfite <=> UDP-6-sulfoquinovose + H2O (R05775, EC 3.13.1.1). Catalysed by UDP-sulfoquinovose synthase: Vsou_11060.

## Modules complete in this genome
UDP-Gal biosynthesis, Gal => UDP-Gal (M00554)
